Organism: Candidatus Uabimicrobium amorphum. Proteins placed by automatic annotation (unreviewed entries).

Sub-pathway: D-glyceraldehyde 3-phosphate and glycerone phosphate from D-glucose
Step 2 of 4: glucose-6-phosphate isomerase (EC 5.3.1.9). Genes: tal (UABAM_01565, A0A5S9IK68)
  alpha-D-glucose 6-phosphate = beta-D-fructose 6-phosphate [RHEA:11816]
Step 3 of 4: diphosphate--fructose-6-phosphate 1-phosphotransferase (EC 2.7.1.90). Genes: UABAM_02171 (A0A5S9ILV0)
  beta-D-fructose 6-phosphate + diphosphate = beta-D-fructose 1,6-bisphosphate + phosphate + H(+) [RHEA:13613]
Step 3 of 4: 6-phosphofructokinase (EC 2.7.1.11). Genes: pfkA (UABAM_01057, A0A5S9F2T9)
  beta-D-fructose 6-phosphate + ATP = beta-D-fructose 1,6-bisphosphate + ADP + H(+) [RHEA:16109]
Step 3 of 4: 6-phosphofructokinase (EC 2.7.1.11); diphosphate--fructose-6-phosphate 1-phosphotransferase (EC 2.7.1.90). Genes: UABAM_00928 (A0A5S9IL45)
  beta-D-fructose 6-phosphate + ATP = beta-D-fructose 1,6-bisphosphate + ADP + H(+) [RHEA:16109]
  beta-D-fructose 6-phosphate + diphosphate = beta-D-fructose 1,6-bisphosphate + phosphate + H(+) [RHEA:13613]

Sub-pathway: D-glyceraldehyde 3-phosphate from glycerone phosphate
Step 1 of 1: triose-phosphate isomerase (EC 5.3.1.1). Genes: tpiA (UABAM_01913, A0A5S9IL57)
  D-glyceraldehyde 3-phosphate = dihydroxyacetone phosphate [RHEA:18585]

Sub-pathway: pyruvate from D-glyceraldehyde 3-phosphate
Step 2 of 5: phosphoglycerate kinase (EC 2.7.2.3). Genes: UABAM_01347 (A0A5S9IJS8)
  (2R)-3-phosphoglycerate + ATP = (2R)-3-phospho-glyceroyl phosphate + ADP [RHEA:14801]
Step 3 of 5: phosphoglycerate mutase (2,3-diphosphoglycerate-dependent) (EC 5.4.2.11); phosphoglycerate mutase (2,3-diphosphoglycerate-independent) (EC 5.4.2.12). Genes: UABAM_00252 (A0A5S9II07)
  (2R)-2-phosphoglycerate = (2R)-3-phosphoglycerate [RHEA:15901]
Step 4 of 5: phosphopyruvate hydratase (EC 4.2.1.11). Genes: eno (UABAM_00336, A0A5S9F1F2)
  (2R)-2-phosphoglycerate = phosphoenolpyruvate + H2O [RHEA:10164]
Step 5 of 5: pyruvate kinase (EC 2.7.1.40). Genes: UABAM_03927 (A0A5S9IPZ1), UABAM_05952 (A0A5S9IUT8)
  pyruvate + ATP = phosphoenolpyruvate + ADP + H(+) [RHEA:18157]

Not placed at a step:
Other members. Genes: UABAM_02663 (A0A5S9F349)

Pathway: glycolysis (carbohydrate degradation) in Candidatus Uabimicrobium amorphum.
